UMP biosynthesis via salvage pathway in Antrihabitans cavernicola

Class: Pyrimidine metabolism. Proteins placed by automatic annotation (unreviewed entries).

Sub-pathway: UMP from uracil
Step 1 of 1: uracil phosphoribosyltransferase (EC 2.4.2.9). Genes: FOY51_13390 (A0A5A7SDK7)
  UMP + diphosphate = 5-phospho-alpha-D-ribose 1-diphosphate + uracil [RHEA:13017]
